AMP biosynthesis via salvage pathway in Leptospira alstonii serovar Pingchang str. 80-412

Class: Purine metabolism. Proteins placed by automatic annotation (unreviewed entries).

Sub-pathway: AMP from ADP
Step 1 of 1: adenylate kinase (EC 2.7.4.3). Genes: adk (LEP1GSC193_0867, T0H320)
  AMP + ATP = 2 ADP [RHEA:12973]

Sub-pathway: AMP from adenine
Step 1 of 1: adenine phosphoribosyltransferase (EC 2.4.2.7). Genes: apt (LEP1GSC193_1723, T0FLY6)
  AMP + diphosphate = 5-phospho-alpha-D-ribose 1-diphosphate + adenine [RHEA:16609]
